Riboflavin metabolism - Evansella cellulosilytica
KEGG pathway bco00740
Organism: Evansella cellulosilytica (Prokaryotes > Bacteria > Bacilli > Evansella)
Derived from the reference map by orthology, which does not show that the pathway is active here.
Class: Metabolism > Metabolism of cofactors and vitamins

Riboflavin biosynthesis, plants and bacteria, GTP => riboflavin/FMN/FAD (module M00125, complete in this genome):
1. GTP => 2,5-Diamino-6-(5-phospho-D-ribosylamino)pyrimidin-4(3H)-one. GTP + 4 H2O <=> Formate + 2,5-Diamino-6-(5-phospho-D-ribosylamino)pyrimidin-4(3H)-one + 2 Orthophosphate (R00425, EC 3.5.4.25). Catalysed by 3,4-dihydroxy 2-butanone 4-phosphate synthase / GTP cyclohydrolase II: Bcell_1805.
2. 2,5-Diamino-6-(5-phospho-D-ribosylamino)pyrimidin-4(3H)-one => 5-Amino-6-(5'-phosphoribosylamino)uracil. 2,5-Diamino-6-(5-phospho-D-ribosylamino)pyrimidin-4(3H)-one + H2O <=> 5-Amino-6-(5'-phosphoribosylamino)uracil + Ammonia (R03459, EC 3.5.4.26). Catalysed by diaminohydroxyphosphoribosylaminopyrimidine deaminase / 5-amino-6-(5-phosphoribosylamino)uracil reductase: Bcell_1803.
3. 5-Amino-6-(5'-phosphoribosylamino)uracil => 5-Amino-6-(5'-phospho-D-ribitylamino)uracil. 5-Amino-6-(5'-phospho-D-ribitylamino)uracil + NADP+ <=> 5-Amino-6-(5'-phosphoribosylamino)uracil + NADPH + H+ (R03458, EC 1.1.1.193). Catalysed by diaminohydroxyphosphoribosylaminopyrimidine deaminase / 5-amino-6-(5-phosphoribosylamino)uracil reductase: Bcell_1803.
4. 5-Amino-6-(5'-phospho-D-ribitylamino)uracil => 5-Amino-6-(1-D-ribitylamino)uracil. 5-Amino-6-(5'-phospho-D-ribitylamino)uracil + H2O <=> 5-Amino-6-(1-D-ribitylamino)uracil + Orthophosphate (R07280, EC 3.1.3.104). Catalysed by 5-amino-6-(5-phospho-D-ribitylamino)uracil phosphatase: Bcell_2946, Bcell_4192.
5. New starting compound: D-Ribulose 5-phosphate => L-3,4-Dihydroxybutan-2-one 4-phosphate. D-Ribulose 5-phosphate <=> L-3,4-Dihydroxybutan-2-one 4-phosphate + Formate (R07281, EC 4.1.99.12). Catalysed by 3,4-dihydroxy 2-butanone 4-phosphate synthase / GTP cyclohydrolase II: Bcell_1805.
6. 5-Amino-6-(1-D-ribitylamino)uracil + L-3,4-Dihydroxybutan-2-one 4-phosphate => 6,7-Dimethyl-8-(D-ribityl)lumazine. 5-Amino-6-(1-D-ribitylamino)uracil + L-3,4-Dihydroxybutan-2-one 4-phosphate <=> 6,7-Dimethyl-8-(D-ribityl)lumazine + 2 H2O + Orthophosphate (R04457, EC 2.5.1.78). Catalysed by 6,7-dimethyl-8-ribityllumazine synthase: Bcell_1806.
7. 6,7-Dimethyl-8-(D-ribityl)lumazine => Riboflavin. 2 6,7-Dimethyl-8-(D-ribityl)lumazine <=> Riboflavin + 5-Amino-6-(1-D-ribitylamino)uracil (R00066, EC 2.5.1.9). Catalysed by riboflavin synthase: Bcell_1804.
8. Riboflavin => FMN. ATP + Riboflavin <=> ADP + FMN (R00549, EC 2.7.1.26). Catalysed by riboflavin kinase / FMN adenylyltransferase: Bcell_2452.
9. FMN => FAD. ATP + FMN <=> Diphosphate + FAD (R00161, EC 2.7.7.2). Catalysed by riboflavin kinase / FMN adenylyltransferase: Bcell_2452.

Further reactions:
* FMN => Reduced FMN. Reduced FMN + NAD+ <=> FMN + NADH + H+ (R05705, EC 1.5.1.39). Catalysed by FMN reductase [NAD(P)H]: Bcell_0803.
* Dimethylallyl phosphate + Reduced FMN => Prenylated FMNH2. Dimethylallyl phosphate + Reduced FMN <=> Prenylated FMNH2 + Orthophosphate (R11225, EC 2.5.1.129). Catalysed by flavin prenyltransferase: Bcell_1868.
* FMN => Reduced FMN. Reduced FMN + NADP+ <=> FMN + NADPH + H+ (R05706, EC 1.5.1.38, 1.5.1.39). Catalysed by FMN reductase (NADPH): Bcell_2689; FMN reductase [NAD(P)H]: Bcell_0803.
* Dimethylallyl diphosphate => Dimethylallyl phosphate. Dimethylallyl diphosphate + H2O <=> Dimethylallyl phosphate + Orthophosphate (R12896, EC 3.6.1.-). Catalysed by ADP-ribose diphosphatase: Bcell_1782.
* Prenol => Dimethylallyl phosphate. Prenol + ATP <=> Dimethylallyl phosphate + ADP (R12897, EC 2.7.1.-). Catalysed by hydroxyethylthiazole kinase: Bcell_2346.

Modules complete in this genome:
* Riboflavin biosynthesis, plants and bacteria, GTP => riboflavin/FMN/FAD (M00125)
